EMBL GEMs Oscillibacter valericigenes Sjm18 20: Transport, extracellular
Organism: Oscillibacter valericigenes Sjm18 20
35 reactions and 24 genes.
The model file names no subsystems; reactions are grouped by the subsystem or pathway that their identifiers have in BiGG, VMH, KEGG or MetaCyc, so a group may be only a fragment of its pathway.

- Acetaldehyde [extracellular space] <-> Acetaldehyde [cytosol]. Acetaldehyde reversible transport, spontaneous (no gene).
- Adenine [extracellular space] + H+ [extracellular space] -> Adenine [cytosol] + H+ [cytosol]. Adenine transport in via proton symport, encoded by WP_014120182.1.
- L-Alanine [extracellular space] + H+ [extracellular space] <-> L-Alanine [cytosol] + H+ [cytosol]. L alanine reversible transport via proton symport, encoded by WP_014116005.1 or WP_014116505.1 or WP_014119689.1 or WP_014119887.1.
- L-Alanine [extracellular space] + Sodium [extracellular space] -> L-Alanine [cytosol] + Sodium [cytosol]. Alanine-Sodium symporter, encoded by WP_014116505.1.
- L-Aspartate [extracellular space] + 2 H+ [extracellular space] -> L-Aspartate [cytosol] + 2 H+ [cytosol]. Aspartate transport via proton symport (2 H), encoded by WP_014116920.1.
- 1,5-Diaminopentane [cytosol] + H+ [extracellular space] + L-Lysine [extracellular space] -> H+ [cytosol] + L-Lysine [cytosol] + 1,5-Diaminopentane [extracellular space]. Lysine/Cadaverine antiporter, no gene assigned.
- Citrate [extracellular space] + Sodium [extracellular space] -> Citrate [cytosol] + Sodium [cytosol]. Citrate transport via sodium symport, encoded by WP_014119121.1.
- CO2 [extracellular space] <-> CO2 [cytosol]. CO2 transporter via diffusion, spontaneous (no gene).
- ATP [cytosol] + H2O [cytosol] + Deoxyribose [extracellular space] -> ADP [cytosol] + H+ [cytosol] + Phosphate [cytosol] + Deoxyribose [cytosol]. Deoxyribose transport via ABC system, no gene assigned.
- Ethanolamine [extracellular space] <-> Ethanolamine [cytosol]. Ethanolamine transport via diffusion  extracellular, no gene assigned.
- Fumarate [extracellular space] + 2 H+ [extracellular space] -> Fumarate [cytosol] + 2 H+ [cytosol]. Fumarate transport via proton symport (2 H), encoded by WP_014116920.1.
- D-Glucosamine 6-phosphate [extracellular space] <-> D-Glucosamine 6-phosphate [cytosol]. D glucosamine 6 phosphate reversible uniport, no gene assigned.
- Glycolate [extracellular space] + H+ [extracellular space] <-> Glycolate [cytosol] + H+ [cytosol]. Glycolate transport via proton symport, reversible, encoded by WP_014119183.1.
- Glycine [extracellular space] + H+ [extracellular space] <-> Glycine [cytosol] + H+ [cytosol]. Glycine reversible transport via proton symport, encoded by WP_014116005.1 or WP_014116505.1.
- Guanine [extracellular space] + H+ [extracellular space] -> Guanine [cytosol] + H+ [cytosol]. Guanine reversible transport via proton symport, encoded by WP_014120182.1.
- H2O [extracellular space] <-> H2O [cytosol]. H2O transport via diffusion, spontaneous (no gene).
- Hydrogen sulfide [extracellular space] <-> Hydrogen sulfide [cytosol]. H2St, spontaneous (no gene).
- H+ [extracellular space] + Potassium [extracellular space] -> H+ [cytosol] + Potassium [cytosol]. Potassium reversible transport  via proton symport, encoded by WP_014118517.1 or WP_014119466.1 or WP_041614998.1 or (WP_014117814.1 and WP_014119467.1).
- H+ [extracellular space] + L-Lactate [extracellular space] <-> H+ [cytosol] + L-Lactate [cytosol]. L lactate reversible transport via proton symport, encoded by WP_014119183.1.
- 2 H+ [extracellular space] + L-Malate [extracellular space] -> 2 H+ [cytosol] + L-Malate [cytosol]. Malate transport via proton symport (2 H), encoded by WP_014116920.1.
- H+ [extracellular space] + Melibiose [extracellular space] -> H+ [cytosol] + Melibiose [cytosol]. Melibiose transport in via symport, no gene assigned.
- Sodium [cytosol] + H+ [extracellular space] -> H+ [cytosol] + Sodium [extracellular space]. Sodium proton antiporter  HNA is 11, encoded by WP_014117739.1 or WP_014117741.1 or WP_014117742.1 or WP_014117743.1 or WP_014119137.1.
- Ammonium [extracellular space] <-> Ammonium [cytosol]. Ammonia reversible transport, encoded by WP_014116647.1 or WP_014119678.1 (can also be spontaneous).
- Nitric oxide [extracellular space] <-> Nitric oxide [cytosol]. NO transport (diffusion), no gene assigned.
- O2 [extracellular space] <-> O2 [cytosol]. O2 transport  diffusion, spontaneous (no gene).
- H+ [extracellular space] + L-Proline [extracellular space] <-> H+ [cytosol] + L-Proline [cytosol]. L proline reversible transport via proton symport, encoded by WP_041615473.1.
- Sodium [extracellular space] + L-Proline [extracellular space] -> Sodium [cytosol] + L-Proline [cytosol]. Na+/Proline-L symporter, encoded by WP_041615473.1.
- Ornithine [cytosol] + Putrescine [extracellular space] <-> Putrescine [cytosol] + Ornithine [extracellular space]. Putrescine/ornithine antiporter, encoded by WP_014119375.1.
- 2 Sodium [extracellular space] + Sulfate [extracellular space] -> 2 Sodium [cytosol] + Sulfate [cytosol]. SO4t4 2, encoded by WP_014120287.1.
- Spermidine [cytosol] + H+ [extracellular space] -> H+ [cytosol] + Spermidine [extracellular space]. Spermidine transport out via proton antiport, no gene assigned.
- 2 H+ [extracellular space] + Succinate [extracellular space] -> 2 H+ [cytosol] + Succinate [cytosol]. Succinate transport via proton symport (2 H), encoded by WP_014116920.1.
- H+ [extracellular space] + Succinate [extracellular space] <-> H+ [cytosol] + Succinate [cytosol]. Succinate transport via proton symport, no gene assigned.
- H+ [extracellular space] + Thiamin [extracellular space] -> H+ [cytosol] + Thiamin [cytosol]. Thiamine transport in via proton symport, no gene assigned.
- Uracil [extracellular space] <-> Uracil [cytosol]. Uracil transport via facilated diffusion, encoded by WP_014118088.1.
- Urea [extracellular space] <-> Urea [cytosol]. Urea transport via facilitate diffusion, no gene assigned.